Glycolysis in Amphiplicatus metriothermophilus CGMCC 1 12710
Subsystem of EMBL GEMs Amphiplicatus metriothermophilus CGMCC 1 12710, a genome-scale metabolic model of Amphiplicatus metriothermophilus CGMCC 1 12710. It holds 3 reactions and 1 gene.
The model file names no subsystems; reactions are grouped by the subsystem or pathway that their identifiers have in BiGG, VMH, KEGG or MetaCyc, so a group may be only a fragment of its pathway.

1. Dehydrogluconokinase (2DHGLCK), EC 2.7.1.13
   ATP + 2 H+ + 2-Dehydro-D-gluconate → ADP + 6-Phospho-2-dehydro-D-gluconate  (cytosol)

2. Phosphogluconate 2 dehydrogenase (PGLCNDH), EC 1.1.1.43
   NADPH + 6-Phospho-2-dehydro-D-gluconate ⇌ 6-Phospho-D-gluconate + 2 H+ + NADP+  (cytosol)
   Genes: WP_089411528.1

3. GADktpp, EC 1.1.99.3
   FAD [cytosol] + D-Gluconate [periplasm] ⇌ FADH2 [cytosol] + 2-Dehydro-D-gluconate [periplasm]